Organism: Medicago truncatula
Source: MapMan bin assignment (PLAZA 5.0)

Genes assigned to this bin (22):
Medtr5g079710, Medtr4g012060, Medtr8g103520, Medtr1g072110, Medtr2g102140, Medtr4g052060, Medtr4g132740, Medtr7g072875, Medtr4g028930, Medtr7g095150, Medtr3g111780, Medtr5g075210, Medtr4g052040, Medtr7g072630, Medtr2g018030, Medtr0907s0020, Medtr1g111640, Medtr1g058000, Medtr8g087530, Medtr7g105780, Medtr7g105790, Medtr1g103640

MapMan bin: RNA biosynthesis > transcriptional regulation > transcription factor (OFP)
Identifier: 15.5.35
Parent bin: RNA biosynthesis > transcriptional regulation
